Organism: Natronolimnohabitans innermongolicus JCM 12255. Proteins placed by automatic annotation (unreviewed entries).

Sub-pathway: 5-aminolevulinate from L-glutamyl-tRNA(Glu)
Step 1 of 2: glutamyl-tRNA reductase (EC 1.2.1.70). Genes: hemA (C493_14988, L9WVC3)
  (S)-4-amino-5-oxopentanoate + tRNA(Glu) + NADP(+) = L-glutamyl-tRNA(Glu) + NADPH + H(+) [RHEA:12344]
Step 2 of 2: glutamate-1-semialdehyde 2,1-aminomutase (EC 5.4.3.8). Genes: hemL (C493_10713, L9X2G1)
  (S)-4-amino-5-oxopentanoate = 5-aminolevulinate [RHEA:14265]

Sub-pathway: coproporphyrinogen-III from 5-aminolevulinate
Step 1 of 4: porphobilinogen synthase (EC 4.2.1.24). Genes: C493_10698 (L9X393)
  2 5-aminolevulinate = porphobilinogen + 2 H2O + H(+) [RHEA:24064]

Pathway: protoporphyrin-IX biosynthesis (porphyrin-containing compound metabolism) in Natronolimnohabitans innermongolicus JCM 12255.
